Glycerophospholipid metabolism in Pseudomonas taeanensis MS 3
Subsystem of EMBL GEMs Pseudomonas taeanensis MS 3, a genome-scale metabolic model of Pseudomonas taeanensis MS 3. It holds 122 reactions and 27 genes.
The model file names no subsystems; reactions are grouped by the subsystem or pathway that their identifiers have in BiGG, VMH, KEGG or MetaCyc, so a group may be only a fragment of its pathway.

- Dodecanoyl-ACP (n-C12:0ACP) + H+ + Phosphate => Acyl carrier protein + Dodecanoly-phosphate (n-C12:0) in the cytosol. Acyl-(acyl carrier protein):phosphate acyltransferase (C12:0), encoded by WP_025167424.1 and WP_083491819.1.
- Dodecanoly-phosphate (n-C12:0) + Glycerol 3-phosphate => 1-dodecanoyl-sn-glycerol 3-phosphate + H+ + Phosphate in the cytosol. Acyl-phosphate:glycerol-3-phosphate acyltransferase (C12:0), encoded by WP_025163219.1.
- 1-dodecanoyl-sn-glycerol 3-phosphate + Dodecanoyl-ACP (n-C12:0ACP) => Acyl carrier protein + 1,2-didodecanoyl-sn-glycerol 3-phosphate in the cytosol. 1-tetradecanoyl-sn-glycerol 3-phosphate O-acyltransferase (n-C12:0) (EC 2.3.1.51), encoded by WP_025163712.1 or WP_025167543.1.
- CTP + H+ + 1,2-didodecanoyl-sn-glycerol 3-phosphate => CDP-1,2-didodecanoylglycerol + Diphosphate in the cytosol. CDP-diacylglycerol synthetase (n-C12:0) (EC 2.7.7.41), encoded by WP_025165206.1.
- CDP-1,2-didodecanoylglycerol + Glycerol 3-phosphate => CMP + H+ + Phosphatidylglycerophosphate (didodecanoyl, n-C12:0) in the cytosol. Phosphatidylglycerol synthase (n-C12:0) (EC 2.7.8.5), encoded by WP_025166291.1.
- H2O + Phosphatidylglycerophosphate (didodecanoyl, n-C12:0) => Phosphatidylglycerol (didodecanoyl, n-C12:0) + Phosphate in the cytosol. Phosphatidylglycerol phosphate phosphatase (n-C14:0) (EC 3.1.3.27), encoded by WP_025167668.1.
- CDP-1,2-didodecanoylglycerol + L-Serine => CMP + H+ + Phosphatidylserine (didodecanoyl, n-C12:0) in the cytosol. Phosphatidylserine syntase (n-C12:0) (EC 2.7.8.8), encoded by WP_025164766.1.
- H+ + Phosphatidylserine (didodecanoyl, n-C12:0) => CO2 + Phosphatidylethanolamine (didodecanoyl, n-C12:0) in the cytosol. Phosphatidylserine decarboxylase (n-C12:0) (EC 4.1.1.65), encoded by WP_025164299.1.
- H2O + 1,2-didodecanoyl-sn-glycerol 3-phosphate => 1,2-Diacyl-sn-glycerol (didodecanoyl, n-C12:0) + Phosphate in the cytosol. Phosphatidate phosphatase (n-C12:0), no gene assigned.
- 1,2-Diacyl-sn-glycerol (didodecanoyl, n-C12:0) + ATP => ADP + H+ + 1,2-didodecanoyl-sn-glycerol 3-phosphate in the cytosol. Diacylglycerol kinase (n-C12:0), encoded by WP_025165265.1 or WP_025167363.1 or WP_051394271.1.
- Dodecanoly-phosphate (n-C12:0) + H2O => Dodecanoate (n-C12:0) + 2 H+ + Phosphate in the cytosol. Acylphosphatase (C12:0), encoded by WP_025165865.1.
- H+ + Myristoyl-ACP (n-C14:0ACP) + Phosphate => Acyl carrier protein + Tetradecanoyl-phosphate (n-C14:0) in the cytosol. Acyl-(acyl carrier protein):phosphate acyltransferase (C14:0), encoded by WP_025167424.1 and WP_083491819.1.
- Glycerol 3-phosphate + Tetradecanoyl-phosphate (n-C14:0) => 1-tetradecanoyl-sn-glycerol 3-phosphate + H+ + Phosphate in the cytosol. Acyl-phosphate:glycerol-3-phosphate acyltransferase (C14:0), encoded by WP_025163219.1.
- 1-tetradecanoyl-sn-glycerol 3-phosphate + Myristoyl-ACP (n-C14:0ACP) => Acyl carrier protein + 1,2-ditetradecanoyl-sn-glycerol 3-phosphate in the cytosol. 1-tetradecanoyl-sn-glycerol 3-phosphate O-acyltransferase (n-C14:0) (EC 2.3.1.51), encoded by WP_025163712.1.
- H2O + 1,2-ditetradecanoyl-sn-glycerol 3-phosphate => 1,2-Diacyl-sn-glycerol (ditetradecanoyl, n-C14:0) + Phosphate in the cytosol. Phosphatidate phosphatase (n-C14:0), no gene assigned.
- 1,2-Diacyl-sn-glycerol (ditetradecanoyl, n-C14:0) + ATP => ADP + H+ + 1,2-ditetradecanoyl-sn-glycerol 3-phosphate in the cytosol. Diacylglycerol kinase (n-C14:0), encoded by WP_025165265.1 or WP_025167363.1 or WP_051394271.1.
- H2O + Tetradecanoyl-phosphate (n-C14:0) => 2 H+ + Phosphate + Tetradecanoate (n-C14:0) in the cytosol. Acylphosphatase (C14:0), encoded by WP_025165865.1.
- 2-Acyl-sn-glycero-3-phosphoethanolamine (n-C14:0) + ATP + Tetradecanoate (n-C14:0) => AMP + Phosphatidylethanolamine (ditetradecanoyl, n-C14:0) + Diphosphate in the cytosol. 2-acyl-glycerophospho-ethanolamine acyltransferase (n-C14:0), encoded by WP_025166748.1 or WP_025167139.1.
- 2-Acyl-sn-glycero-3-phosphoglycerol (n-C14:0) + ATP + Tetradecanoate (n-C14:0) => AMP + Phosphatidylglycerol (ditetradecanoyl, n-C14:0) + Diphosphate in the cytosol. 2-acyl-glycerophospho-glycerol acyltransferase (n-C14:0), encoded by WP_025166748.1 or WP_025167139.1.
- H+ + Phosphate + Cis-tetradec-7-enoyl-[acyl-carrier protein] (n-C14:1) => Acyl carrier protein + Tetradecanoyl-phosphate (n-C14:1) in the cytosol. Acyl-(acyl carrier protein):phosphate acyltransferase (C14:1), encoded by WP_025167424.1 and WP_083491819.1.
- Glycerol 3-phosphate + Tetradecanoyl-phosphate (n-C14:1) => 1-tetradec-7-enoyl-sn-glycerol 3-phosphate + H+ + Phosphate in the cytosol. Acyl-phosphate:glycerol-3-phosphate acyltransferase (C14:1), encoded by WP_025163219.1.
- 1-tetradec-7-enoyl-sn-glycerol 3-phosphate + Cis-tetradec-7-enoyl-[acyl-carrier protein] (n-C14:1) => Acyl carrier protein + 1,2-ditetradec-7-enoyl-sn-glycerol 3-phosphate in the cytosol. 1-tetradec-7-enoyl-sn-glycerol 3-phosphate O-acyltransferase (n-C14:1) (EC 2.3.1.51), encoded by WP_025163712.1.
- H2O + 1,2-ditetradec-7-enoyl-sn-glycerol 3-phosphate => 1,2-Diacyl-sn-glycerol (ditetradec-7-enoyl, n-C14:1) + Phosphate in the cytosol. Phosphatidate phosphatase (n-C14:1), no gene assigned.
- 1,2-Diacyl-sn-glycerol (ditetradec-7-enoyl, n-C14:1) + ATP => ADP + H+ + 1,2-ditetradec-7-enoyl-sn-glycerol 3-phosphate in the cytosol. Diacylglycerol kinase (n-C14:1), encoded by WP_025165265.1 or WP_025167363.1 or WP_051394271.1.
- H2O + Tetradecanoyl-phosphate (n-C14:1) => 2 H+ + Phosphate + Tetradecenoate (n-C14:1) in the cytosol. Acylphosphatase (C14:1), encoded by WP_025165865.1.
- 2-Acyl-sn-glycero-3-phosphoethanolamine (n-C14:1) + ATP + Tetradecenoate (n-C14:1) => AMP + Phosphatidylethanolamine (ditetradec-7-enoyl, n-C14:1) + Diphosphate in the cytosol. 2-acyl-glycerophospho-ethanolamine acyltransferase (n-C14:1), encoded by WP_025166748.1 or WP_025167139.1.
- 2-Acyl-sn-glycero-3-phosphoglycerol (n-C14:1) + ATP + Tetradecenoate (n-C14:1) => AMP + Phosphatidylglycerol (ditetradec-7-enoyl, n-C14:1) + Diphosphate in the cytosol. 2-acyl-glycerophospho-glycerol acyltransferase (n-C14:1), encoded by WP_025166748.1 or WP_025167139.1.
- H+ + Palmitoyl-ACP (n-C16:0ACP) + Phosphate => Acyl carrier protein + Hexadecanoyl-phosphate (n-C16:0) in the cytosol. Acyl-(acyl carrier protein):phosphate acyltransferase (C16:0), encoded by WP_025167424.1 and WP_083491819.1.
- Glycerol 3-phosphate + Hexadecanoyl-phosphate (n-C16:0) => 1-hexadecanoyl-sn-glycerol 3-phosphate + H+ + Phosphate in the cytosol. Acyl-phosphate:glycerol-3-phosphate acyltransferase (C16:0), encoded by WP_025163219.1.
- 1-hexadecanoyl-sn-glycerol 3-phosphate + Palmitoyl-ACP (n-C16:0ACP) => Acyl carrier protein + 1,2-dihexadecanoyl-sn-glycerol 3-phosphate in the cytosol. 1-hexadecanoyl-sn-glycerol 3-phosphate O-acyltransferase (n-C16:0) (EC 2.3.1.51), encoded by WP_025163712.1 or WP_025167543.1.
- CTP + H+ + 1,2-dihexadecanoyl-sn-glycerol 3-phosphate => CDP-1,2-dihexadecanoylglycerol + Diphosphate in the cytosol. CDP-diacylglycerol synthetase (n-C16:0) (EC 2.7.7.41), encoded by WP_025165206.1.
- CDP-1,2-dihexadecanoylglycerol + Myo-Inositol => CMP + H+ + Phosphatidyl 1D myo inositol in the cytosol. CDPPT160, no gene assigned.
- CDP-1,2-dihexadecanoylglycerol + Glycerol 3-phosphate => CMP + H+ + Phosphatidylglycerophosphate (dihexadecanoyl, n-C16:0) in the cytosol. Phosphatidylglycerol synthase (n-C16:0) (EC 2.7.8.5), encoded by WP_025166291.1.
- H2O + Phosphatidylglycerophosphate (dihexadecanoyl, n-C16:0) => Phosphatidylglycerol (dihexadecanoyl, n-C16:0) + Phosphate in the cytosol. Phosphatidylglycerol phosphate phosphatase (n-C16:0) (EC 3.1.3.27), encoded by WP_025167668.1.
- CDP-1,2-dihexadecanoylglycerol + L-Serine => CMP + H+ + Phosphatidylserine (dihexadecanoyl, n-C16:0) in the cytosol. Phosphatidylserine syntase (n-C16:0) (EC 2.7.8.8), encoded by WP_025164766.1.
- H+ + Phosphatidylserine (dihexadecanoyl, n-C16:0) => CO2 + Phosphatidylethanolamine (dihexadecanoyl, n-C16:0) in the cytosol. Phosphatidylserine decarboxylase (n-C16:0) (EC 4.1.1.65), encoded by WP_025164299.1.
- H2O + Hexadecanoyl-phosphate (n-C16:0) => 2 H+ + Hexadecanoate (n-C16:0) + Phosphate in the cytosol. Acylphosphatase (C16:0), encoded by WP_025165865.1.
- 2-Acyl-sn-glycero-3-phosphoethanolamine (n-C16:0) + ATP + Hexadecanoate (n-C16:0) => AMP + Phosphatidylethanolamine (dihexadecanoyl, n-C16:0) + Diphosphate in the cytosol. 2-acyl-glycerophospho-ethanolamine acyltransferase (n-C16:0) (EC 2.3.1.40), encoded by WP_025166748.1 or WP_025167139.1.
- H+ + Cis-hexadec-9-enoyl-[acyl-carrier protein] (n-C16:1) + Phosphate => Acyl carrier protein + Hexadecanoyl-phosphate (n-C16:1) in the cytosol. Acyl-(acyl carrier protein):phosphate acyltransferase (C16:1), encoded by WP_025167424.1 and WP_083491819.1.
- Glycerol 3-phosphate + Hexadecanoyl-phosphate (n-C16:1) => 1-hexadec-9-enoyl-sn-glycerol 3-phosphate + H+ + Phosphate in the cytosol. Acyl-phosphate:glycerol-3-phosphate acyltransferase (C16:1), encoded by WP_025163219.1.
- 1-hexadec-9-enoyl-sn-glycerol 3-phosphate + Cis-hexadec-9-enoyl-[acyl-carrier protein] (n-C16:1) => Acyl carrier protein + 1,2-dihexadec-9-enoyl-sn-glycerol 3-phosphate in the cytosol. 1-hexadec-7-enoyl-sn-glycerol 3-phosphate O-acyltransferase (n-C16:1) (EC 2.3.1.51), encoded by WP_025163712.1 or WP_025167543.1.
- CTP + H+ + 1,2-dihexadec-9-enoyl-sn-glycerol 3-phosphate => CDP-1,2-dihexadec-9-enoylglycerol + Diphosphate in the cytosol. CDP-diacylglycerol synthetase (n-C16:1) (EC 2.7.7.41), encoded by WP_025165206.1.
- CDP-1,2-dihexadec-9-enoylglycerol + Glycerol 3-phosphate => CMP + H+ + Phosphatidylglycerophosphate (dihexadec-9-enoyl, n-C16:1) in the cytosol. Phosphatidylglycerol synthase (n-C16:1) (EC 2.7.8.5), encoded by WP_025166291.1.
- H2O + Phosphatidylglycerophosphate (dihexadec-9-enoyl, n-C16:1) => Phosphatidylglycerol (dihexadec-9-enoyl, n-C16:1) + Phosphate in the cytosol. Phosphatidylglycerol phosphate phosphatase (n-C16:1) (EC 3.1.3.27), encoded by WP_025167668.1.
- CDP-1,2-dihexadec-9-enoylglycerol + L-Serine => CMP + H+ + Phosphatidylserine (dihexadec-9-enoyl, n-C16:1) in the cytosol. Phosphatidylserine syntase (n-C16:1) (EC 2.7.8.8), encoded by WP_025164766.1.
- H+ + Phosphatidylserine (dihexadec-9-enoyl, n-C16:1) => CO2 + Phosphatidylethanolamine (dihexadec-9enoyl, n-C16:1) in the cytosol. Phosphatidylserine decarboxylase (n-C16:1) (EC 4.1.1.65), encoded by WP_025164299.1.
- H2O + Hexadecanoyl-phosphate (n-C16:1) => 2 H+ + Hexadecenoate (n-C16:1) + Phosphate in the cytosol. Acylphosphatase (C16:1), encoded by WP_025165865.1.
- H+ + Octadecanoyl-ACP (n-C18:0ACP) + Phosphate => Acyl carrier protein + Octadecanoyl-phosphate (n-C18:0) in the cytosol. Acyl-(acyl carrier protein):phosphate acyltransferase (C18:0), encoded by WP_025167424.1 and WP_083491819.1.
- Glycerol 3-phosphate + Octadecanoyl-phosphate (n-C18:0) => 1-octadecanoyl-sn-glycerol 3-phosphate + H+ + Phosphate in the cytosol. Acyl-phosphate:glycerol-3-phosphate acyltransferase (C18:0), encoded by WP_025163219.1.
- 1-octadecanoyl-sn-glycerol 3-phosphate + Octadecanoyl-ACP (n-C18:0ACP) => Acyl carrier protein + 1,2-dioctadecanoyl-sn-glycerol 3-phosphate in the cytosol. 1-octadecanoyl-sn-glycerol 3-phosphate O-acyltransferase (n-C18:0) (EC 2.3.1.51), encoded by WP_025163712.1 or WP_025167543.1.
- CTP + H+ + 1,2-dioctadecanoyl-sn-glycerol 3-phosphate => CDP-1,2-dioctadecanoylglycerol + Diphosphate in the cytosol. CDP-diacylglycerol synthetase (n-C18:0) (EC 2.7.7.41), encoded by WP_025165206.1.
- CDP-1,2-dioctadecanoylglycerol + Glycerol 3-phosphate => CMP + H+ + Phosphatidylglycerophosphate (dioctadecanoyl, n-C18:0) in the cytosol. Phosphatidylglycerol synthase (n-C18:0) (EC 2.7.8.5), encoded by WP_025166291.1.
- H2O + Phosphatidylglycerophosphate (dioctadecanoyl, n-C18:0) => Phosphatidylglycerol (dioctadecanoyl, n-C18:0) + Phosphate in the cytosol. Phosphatidylglycerol phosphate phosphatase (n-C18:0) (EC 3.1.3.27), encoded by WP_025167668.1.
- CDP-1,2-dioctadecanoylglycerol + L-Serine => CMP + H+ + Phosphatidylserine (dioctadecanoyl, n-C18:0) in the cytosol. Phosphatidylserine syntase (n-C18:0) (EC 2.7.8.8), encoded by WP_025164766.1.
- H+ + Phosphatidylserine (dioctadecanoyl, n-C18:0) => CO2 + Phosphatidylethanolamine (dioctadecanoyl, n-C18:0) in the cytosol. Phosphatidylserine decarboxylase (n-C18:0) (EC 4.1.1.65), encoded by WP_025164299.1.
- H2O + 1,2-dioctadecanoyl-sn-glycerol 3-phosphate => 1,2-Diacyl-sn-glycerol (dioctadecanoyl, n-C18:0) + Phosphate in the cytosol. Phosphatidate phosphatase (n-C18:0), no gene assigned.
- 1,2-Diacyl-sn-glycerol (dioctadecanoyl, n-C18:0) + ATP => ADP + H+ + 1,2-dioctadecanoyl-sn-glycerol 3-phosphate in the cytosol. Diacylglycerol kinase (n-C18:0), encoded by WP_025165265.1 or WP_025167363.1 or WP_051394271.1.
- H2O + Octadecanoyl-phosphate (n-C18:0) => 2 H+ + Octadecanoate (n-C18:0) + Phosphate in the cytosol. Acylphosphatase (C18:0), encoded by WP_025165865.1.
- 2-Acyl-sn-glycero-3-phosphoethanolamine (n-C18:0) + ATP + Octadecanoate (n-C18:0) => AMP + Phosphatidylethanolamine (dioctadecanoyl, n-C18:0) + Diphosphate in the cytosol. 2-acyl-glycerophospho-ethanolamine acyltransferase (n-C18:0) (EC 2.3.1.40), encoded by WP_025166748.1 or WP_025167139.1.
- H+ + Cis-octadec-11-enoyl-[acyl-carrier protein] (n-C18:1) + Phosphate => Acyl carrier protein + Octadecanoyl-phosphate (n-C18:1) in the cytosol. Acyl-(acyl carrier protein):phosphate acyltransferase (C18:1), encoded by WP_025167424.1 and WP_083491819.1.
- Glycerol 3-phosphate + Octadecanoyl-phosphate (n-C18:1) => 1-octadec-11-enoyl-sn-glycerol 3-phosphate + H+ + Phosphate in the cytosol. Acyl-phosphate:glycerol-3-phosphate acyltransferase (C18:1), encoded by WP_025163219.1.
- 1-octadec-11-enoyl-sn-glycerol 3-phosphate + Cis-octadec-11-enoyl-[acyl-carrier protein] (n-C18:1) => Acyl carrier protein + 1,2-dioctadec-11-enoyl-sn-glycerol 3-phosphate in the cytosol. 1-octadec-7-enoyl-sn-glycerol 3-phosphate O-acyltransferase (n-C18:1) (EC 2.3.1.51), encoded by WP_025163712.1 or WP_025167543.1.
- CTP + H+ + 1,2-dioctadec-11-enoyl-sn-glycerol 3-phosphate => CDP-1,2-dioctadec-11-enoylglycerol + Diphosphate in the cytosol. CDP-diacylglycerol synthetase (n-C18:1) (EC 2.7.7.41), encoded by WP_025165206.1.
- CDP-1,2-dioctadec-11-enoylglycerol + Glycerol 3-phosphate => CMP + H+ + Phosphatidylglycerophosphate (dioctadec-11-enoyl, n-C18:1) in the cytosol. Phosphatidylglycerol synthase (n-C18:1) (EC 2.7.8.5), encoded by WP_025166291.1.
- H2O + Phosphatidylglycerophosphate (dioctadec-11-enoyl, n-C18:1) => Phosphatidylglycerol (dioctadec-11-enoyl, n-C18:1) + Phosphate in the cytosol. Phosphatidylglycerol phosphate phosphatase (n-C18:1) (EC 3.1.3.27), encoded by WP_025167668.1.
- CDP-1,2-dioctadec-11-enoylglycerol + L-Serine => CMP + H+ + Phosphatidylserine (dioctadec-11-enoyl, n-C18:1) in the cytosol. Phosphatidylserine syntase (n-C18:1) (EC 2.7.8.8), encoded by WP_025164766.1.
- H+ + Phosphatidylserine (dioctadec-11-enoyl, n-C18:1) => CO2 + Phosphatidylethanolamine (dioctadec-11-enoyl, n-C18:1) in the cytosol. Phosphatidylserine decarboxylase (n-C18:1) (EC 4.1.1.65), encoded by WP_025164299.1.
- H2O + Octadecanoyl-phosphate (n-C18:1) => 2 H+ + Octadecenoate (n-C18:1) + Phosphate in the cytosol. Acylphosphatase (C18:1), encoded by WP_025165865.1.
- 1,2-Diacyl-sn-glycerol (dihexadecanoyl, n-C16:0) + ATP => ADP + H+ + 1,2-dihexadecanoyl-sn-glycerol 3-phosphate in the cytosol. Diacylglycerol kinase (n-C16:0) (EC 2.7.1.107), encoded by WP_025165265.1 or WP_025167363.1 or WP_051394271.1.
- 1,2-Diacyl-sn-glycerol (dihexadec-9-enoyl, n-C16:1) + ATP => ADP + H+ + 1,2-dihexadec-9-enoyl-sn-glycerol 3-phosphate in the cytosol. Diacylglycerol kinase (n-C16:1), encoded by WP_025165265.1 or WP_025167363.1 or WP_051394271.1.
- 1,2-Diacyl-sn-glycerol (dioctadec-11-enoyl, n-C18:1) + ATP => ADP + H+ + 1,2-dioctadec-11-enoyl-sn-glycerol 3-phosphate in the cytosol. Diacylglycerol kinase (n-C18:1), encoded by WP_025165265.1 or WP_025167363.1 or WP_051394271.1.
- Glycerophosphoglycerol + H2O => Glycerol + Glycerol 3-phosphate + H+ in the cytosol. Glycerophosphodiester phosphodiesterase (Glycerophosphoglycerol) (EC 3.1.4.46), encoded by WP_025164723.1 or WP_025167397.1.
- Dodecanoyl-ACP (n-C12:0ACP) + Glycerol 3-phosphate => 1-dodecanoyl-sn-glycerol 3-phosphate + Acyl carrier protein in the cytosol. Glycerol-3-phosphate acyltransferase (C12:0) (EC 2.3.1.15), encoded by WP_025165182.1.
- Glycerol 3-phosphate + Palmitoyl-ACP (n-C16:0ACP) => 1-hexadecanoyl-sn-glycerol 3-phosphate + Acyl carrier protein in the cytosol. Glycerol-3-phosphate acyltransferase (C16:0) (EC 2.3.1.15), encoded by WP_025165182.1 or WP_083491705.1.
- Glycerol 3-phosphate + Cis-hexadec-9-enoyl-[acyl-carrier protein] (n-C16:1) => 1-hexadec-9-enoyl-sn-glycerol 3-phosphate + Acyl carrier protein in the cytosol. Glycerol-3-phosphate acyltransferase (C16:1) (EC 2.3.1.15), encoded by WP_025165182.1 or WP_083491705.1.
- Glycerol 3-phosphate + Octadecanoyl-ACP (n-C18:0ACP) => 1-octadecanoyl-sn-glycerol 3-phosphate + Acyl carrier protein in the cytosol. Glycerol-3-phosphate acyltransferase (C18:0) (EC 2.3.1.15), encoded by WP_025165182.1 or WP_083491705.1.
- Glycerol 3-phosphate + Cis-octadec-11-enoyl-[acyl-carrier protein] (n-C18:1) => 1-octadec-11-enoyl-sn-glycerol 3-phosphate + Acyl carrier protein in the cytosol. Glycerol-3-phosphate acyltransferase (C18:1) (EC 2.3.1.15), encoded by WP_025165182.1 or WP_083491705.1.
- Glycerol 3-phosphate + NAD+ <=> Dihydroxyacetone phosphate + H+ + NADH in the cytosol. Glycerol-3-phosphate dehydrogenase (NAD) (EC 1.1.1.94), encoded by WP_025165320.1 or WP_043301985.1.
- 2-Acyl-sn-glycero-3-phosphoethanolamine (n-C16:0) + H2O => Sn-Glycero-3-phosphoethanolamine + H+ + Hexadecanoate (n-C16:0) in the cytosol. Lysophospholipase L2 (2-acylglycerophosphoethanolamine, n-C16:0) (EC 3.1.1.5), encoded by WP_025165746.1.
- Sn-Glycero-3-phosphoethanolamine + H2O => Ethanolamine + Glycerol 3-phosphate + H+ in the cytosol. Glycerophosphodiester phosphodiesterase (Glycerophosphoethanolamine) (EC 3.1.4.46), encoded by WP_025164723.1 or WP_025167397.1.
- 2-Acyl-sn-glycero-3-phosphoethanolamine (n-C18:0) + H2O => Sn-Glycero-3-phosphoethanolamine + H+ + Octadecanoate (n-C18:0) in the cytosol. Lysophospholipase L2 (2-acylglycerophosphoethanolamine, n-C18:0) (EC 3.1.1.5), encoded by WP_025165746.1.
- H2O + Phosphatidylglycerophosphate (didodecanoyl, n-C12:0) => Phosphatidylglycerol (didodecanoyl, n-C12:0) + Phosphate in the periplasm. Phosphatidylglycerol phosphate phosphatase (periplasm, n-C14:0) (EC 3.1.3.27), encoded by WP_025167668.1.
- 2 Phosphatidylglycerol (didodecanoyl, n-C12:0) <=> Cardiolipin (tetradodecanoyl, n-C12:0) + Glycerol in the periplasm. Cardiolipin synthase (periplasmic, n-C12:0), encoded by WP_025163748.1 or WP_025166741.1 or WP_025166771.1.
- Cardiolipin (tetradodecanoyl, n-C12:0) + H2O => H+ + 1,2-didodecanoyl-sn-glycerol 3-phosphate + Phosphatidylglycerol (didodecanoyl, n-C12:0) in the periplasm. Cardiolipin hydrolase (periplasm, n-C12:0), no gene assigned.
- H2O + 1,2-didodecanoyl-sn-glycerol 3-phosphate => 1-dodecanoyl-sn-glycerol 3-phosphate + Dodecanoate (n-C12:0) + H+ in the periplasm. Phospholipase A2 (phosphatidate, n-C12:0) (periplasm) (EC 3.1.1.4), no gene assigned.
- 1-dodecanoyl-sn-glycerol 3-phosphate + H2O => Dodecanoate (n-C12:0) + Glycerol 3-phosphate + H+ in the periplasm. Lysophospholipase L1 (2-acylglycerophosphotidate, n-C12:0) (periplasm) (EC 3.1.1.5), encoded by WP_025166195.1.
- 2 Phosphatidylglycerol (dihexadecanoyl, n-C16:0) <=> Cardiolipin (tetrahexadecanoyl, n-C16:0) + Glycerol in the periplasm. Cardiolipin synthase (periplasmic, n-C16:0), encoded by WP_025163748.1 or WP_025166741.1 or WP_025166771.1.
- Cardiolipin (tetrahexadecanoyl, n-C16:0) + H2O => H+ + 1,2-dihexadecanoyl-sn-glycerol 3-phosphate + Phosphatidylglycerol (dihexadecanoyl, n-C16:0) in the periplasm. Cardiolipin hydrolase (periplasm, n-C16:0), no gene assigned.
- H2O + 1,2-dihexadecanoyl-sn-glycerol 3-phosphate => 1-hexadecanoyl-sn-glycerol 3-phosphate + H+ + Hexadecanoate (n-C16:0) in the periplasm. Phospholipase A2 (phosphatidate, n-C16:0) (periplasm) (EC 3.1.1.4), no gene assigned.
- 1-hexadecanoyl-sn-glycerol 3-phosphate + H2O => Glycerol 3-phosphate + H+ + Hexadecanoate (n-C16:0) in the periplasm. Lysophospholipase L1 (2-acylglycerophosphotidate, n-C16:0) (periplasm) (EC 3.1.1.5), encoded by WP_025166195.1.
- 2 Phosphatidylglycerol (dihexadec-9-enoyl, n-C16:1) <=> Cardiolipin (tetrahexadec-9-enoyl, n-C16:1) + Glycerol in the periplasm. Cardiolipin synthase (periplasmic, n-C16:1), encoded by WP_025163748.1 or WP_025166741.1 or WP_025166771.1.
- Cardiolipin (tetrahexadec-9-enoyl, n-C16:1) + H2O => H+ + 1,2-dihexadec-9-enoyl-sn-glycerol 3-phosphate + Phosphatidylglycerol (dihexadec-9-enoyl, n-C16:1) in the periplasm. Cardiolipin hydrolase (periplasm, n-C16:1), no gene assigned.
- H2O + 1,2-dihexadec-9-enoyl-sn-glycerol 3-phosphate => 1-hexadec-9-enoyl-sn-glycerol 3-phosphate + H+ + Hexadecenoate (n-C16:1) in the periplasm. Phospholipase A2 (phosphatidate, n-C16:1) (periplasm), no gene assigned.
- 1-hexadec-9-enoyl-sn-glycerol 3-phosphate + H2O => Glycerol 3-phosphate + H+ + Hexadecenoate (n-C16:1) in the periplasm. Lysophospholipase L1 (2-acylglycerophosphotidate, n-C16:1) (periplasm), encoded by WP_025166195.1.
- 2 Phosphatidylglycerol (dioctadecanoyl, n-C18:0) <=> Cardiolipin (tetraoctadecanoyl, n-C18:0) + Glycerol in the periplasm. Cardiolipin synthase (periplasmic, n-C18:0), encoded by WP_025163748.1 or WP_025166741.1 or WP_025166771.1.
- Cardiolipin (tetraoctadecanoyl, n-C18:0) + H2O => H+ + 1,2-dioctadecanoyl-sn-glycerol 3-phosphate + Phosphatidylglycerol (dioctadecanoyl, n-C18:0) in the periplasm. Cardiolipin hydrolase (periplasm, n-C18:0), no gene assigned.
- H2O + 1,2-dioctadecanoyl-sn-glycerol 3-phosphate => 1-octadecanoyl-sn-glycerol 3-phosphate + H+ + Octadecanoate (n-C18:0) in the periplasm. Phospholipase A2 (phosphatidate, n-C18:0) (periplasm) (EC 3.1.1.4), no gene assigned.
- 1-octadecanoyl-sn-glycerol 3-phosphate + H2O => Glycerol 3-phosphate + H+ + Octadecanoate (n-C18:0) in the periplasm. Lysophospholipase L1 (2-acylglycerophosphotidate, n-C18:0) (periplasm) (EC 3.1.1.5), encoded by WP_025166195.1.
- 2 Phosphatidylglycerol (dioctadec-11-enoyl, n-C18:1) <=> Cardiolipin (tetraoctadec-11-enoyl, n-C18:1) + Glycerol in the periplasm. Cardiolipin synthase (periplasmic, n-C18:1), encoded by WP_025163748.1 or WP_025166741.1 or WP_025166771.1.
- Cardiolipin (tetraoctadec-11-enoyl, n-C18:1) + H2O => H+ + 1,2-dioctadec-11-enoyl-sn-glycerol 3-phosphate + Phosphatidylglycerol (dioctadec-11-enoyl, n-C18:1) in the periplasm. Cardiolipin hydrolase (periplasm, n-C18:1), no gene assigned.
- H2O + 1,2-dioctadec-11-enoyl-sn-glycerol 3-phosphate => 1-octadec-11-enoyl-sn-glycerol 3-phosphate + H+ + Octadecenoate (n-C18:1) in the periplasm. Phospholipase A2 (phosphatidate, n-C18:1) (periplasm), no gene assigned.
- 1-octadec-11-enoyl-sn-glycerol 3-phosphate + H2O => Glycerol 3-phosphate + H+ + Octadecenoate (n-C18:1) in the periplasm. Lysophospholipase L1 (2-acylglycerophosphotidate, n-C18:1) (periplasm), encoded by WP_025166195.1.
- H2O + Phosphatidylglycerol (dioctadec-11-enoyl, n-C18:1) => 1-Acyl-sn-glycero-3-phosphoglycerol (n-C18:1) + H+ + Octadecenoate (n-C18:1) in the periplasm. Phospholipase A2 (phosphatidylglycerol, n-C18:1) (periplasm), no gene assigned.
- 1-Acyl-sn-glycero-3-phosphoglycerol (n-C18:1) + H2O => Glycerophosphoglycerol + H+ + Octadecenoate (n-C18:1) in the periplasm. Lysophospholipase L1 (2-acylglycerophosphoglycerol, n-C18:1) (periplasm), encoded by WP_025166195.1.
- H2O + Phosphatidylglycerophosphate (dihexadecanoyl, n-C16:0) => Phosphatidylglycerol (dihexadecanoyl, n-C16:0) + Phosphate in the periplasm. Phosphatidylglycerol phosphate phosphatase (periplasm, n-C16:0) (EC 3.1.3.27), encoded by WP_025167668.1.
- H2O + Phosphatidylglycerophosphate (dihexadec-9-enoyl, n-C16:1) => Phosphatidylglycerol (dihexadec-9-enoyl, n-C16:1) + Phosphate in the periplasm. Phosphatidylglycerol phosphate phosphatase (periplasm, n-C16:1) (EC 3.1.3.27), encoded by WP_025167668.1.
- H2O + Phosphatidylglycerophosphate (dioctadecanoyl, n-C18:0) => Phosphatidylglycerol (dioctadecanoyl, n-C18:0) + Phosphate in the periplasm. Phosphatidylglycerol phosphate phosphatase (periplasm, n-C18:0) (EC 3.1.3.27), encoded by WP_025167668.1.
- H2O + Phosphatidylglycerophosphate (dioctadec-11-enoyl, n-C18:1) => Phosphatidylglycerol (dioctadec-11-enoyl, n-C18:1) + Phosphate in the periplasm. Phosphatidylglycerol phosphate phosphatase (periplasm, n-C18:1) (EC 3.1.3.27), encoded by WP_025167668.1.
- H2O + Phosphatidylethanolamine (ditetradecanoyl, n-C14:0) => 2-Acyl-sn-glycero-3-phosphoethanolamine (n-C14:0) + H+ + Tetradecanoate (n-C14:0) in the periplasm. Phospholipase A1 (phosphatidylethanolamine, n-C14:0) (periplasm), no gene assigned.
- H2O + Phosphatidylethanolamine (ditetradec-7-enoyl, n-C14:1) => 2-Acyl-sn-glycero-3-phosphoethanolamine (n-C14:1) + H+ + Tetradecenoate (n-C14:1) in the periplasm. Phospholipase A1 (phosphatidylethanolamine, n-C14:1) (periplasm), no gene assigned.
- H2O + Phosphatidylglycerol (ditetradecanoyl, n-C14:0) => 2-Acyl-sn-glycero-3-phosphoglycerol (n-C14:0) + H+ + Tetradecanoate (n-C14:0) in the periplasm. Phospholipase A1 (phosphatidylglycerol, n-C14:0) (periplasm), no gene assigned.
- H2O + Phosphatidylglycerol (ditetradec-7-enoyl, n-C14:1) => 2-Acyl-sn-glycero-3-phosphoglycerol (n-C14:1) + H+ + Tetradecenoate (n-C14:1) in the periplasm. Phospholipase A1 (phosphatidylglycerol, n-C14:1) (periplasm), no gene assigned.
- H2O + 1,2-ditetradecanoyl-sn-glycerol 3-phosphate => 1-tetradecanoyl-sn-glycerol 3-phosphate + H+ + Tetradecanoate (n-C14:0) in the periplasm. Phospholipase A2 (phosphatidate, n-C14:0) (periplasm) (EC 3.1.1.4), no gene assigned.
- 1-tetradecanoyl-sn-glycerol 3-phosphate + H2O => Glycerol 3-phosphate + H+ + Tetradecanoate (n-C14:0) in the periplasm. Lysophospholipase L1 (2-acylglycerophosphotidate, n-C14:0) (periplasm) (EC 3.1.1.5), encoded by WP_025166195.1.
- H2O + 1,2-ditetradec-7-enoyl-sn-glycerol 3-phosphate => 1-tetradec-7-enoyl-sn-glycerol 3-phosphate + H+ + Tetradecenoate (n-C14:1) in the periplasm. Phospholipase A2 (phosphatidate, n-C14:1) (periplasm) (EC 3.1.1.4), no gene assigned.
- 1-tetradec-7-enoyl-sn-glycerol 3-phosphate + H2O => Glycerol 3-phosphate + H+ + Tetradecenoate (n-C14:1) in the periplasm. Lysophospholipase L1 (2-acylglycerophosphotidate, n-C14:1) (periplasm) (EC 3.1.1.5), encoded by WP_025166195.1.
- H2O + Phosphatidylethanolamine (didodecanoyl, n-C12:0) => 1-Acyl-sn-glycero-3-phosphoethanolamine (n-C12:0) + Dodecanoate (n-C12:0) + H+ in the periplasm. Phospholipase A2 (phosphatidylethanolamine, n-C12:0) (periplasm), no gene assigned.
- 1-Acyl-sn-glycero-3-phosphoethanolamine (n-C12:0) + H2O => Dodecanoate (n-C12:0) + Sn-Glycero-3-phosphoethanolamine + H+ in the periplasm. Lysophospholipase L1 (2-acylglycerophosphoethanolamine, n-C12:0) (periplasm), encoded by WP_025166195.1.
- H2O + Phosphatidylethanolamine (dihexadecanoyl, n-C16:0) => 1-Acyl-sn-glycero-3-phosphoethanolamine (n-C16:0) + H+ + Hexadecanoate (n-C16:0) in the periplasm. Phospholipase A2 (phosphatidylethanolamine, n-C16:0) (periplasm), no gene assigned.
- 1-Acyl-sn-glycero-3-phosphoethanolamine (n-C16:0) + H2O => Sn-Glycero-3-phosphoethanolamine + H+ + Hexadecanoate (n-C16:0) in the periplasm. Lysophospholipase L1 (2-acylglycerophosphoethanolamine, n-C16:0) (periplasm), encoded by WP_025166195.1.
- H2O + Phosphatidylethanolamine (dioctadecanoyl, n-C18:0) => 1-Acyl-sn-glycero-3-phosphoethanolamine (n-C18:0) + H+ + Octadecanoate (n-C18:0) in the periplasm. Phospholipase A2 (phosphatidylethanolamine, n-C18:0) (periplasm), no gene assigned.
- 1-Acyl-sn-glycero-3-phosphoethanolamine (n-C18:0) + H2O => Sn-Glycero-3-phosphoethanolamine + H+ + Octadecanoate (n-C18:0) in the periplasm. Lysophospholipase L1 (2-acylglycerophosphoethanolamine, n-C18:0) (periplasm), encoded by WP_025166195.1.